Pathway: Ribosome biogenesis in eukaryotes - Prunus mume (Japanese apricot)
KEGG pathway pmum03008
Organism: Prunus mume (Japanese apricot) (Eukaryotes > Plants > Eudicots > Rose family)
Genes are placed on KEGG's reference pathway by orthology. The organism may not use every step.
Class: Genetic Information Processing > Translation

Ribosomes are the cellular factories responsible for making proteins. In eukaryotes, ribosome biogenesis involves the production and correct assembly of four rRNAs and about 80 ribosomal proteins. It requires hundreds of factors not present in the mature particle. In the absence of these proteins, ribosome biogenesis is stalled and cell growth is terminated even under optimal growth conditions. The primary pre-rRNA transcript is assembled into the 90S pre-ribosome, which contains both 40S and 60S assembly factors. Within this complex, the pre-rRNA is cleaved. pre-60S ribosomes are subjected to several sequential processing steps in the nucleoplasm involving numerous assembly intermediates before it is exported to the cytoplasm and matured into the 60S ribosomal subunit. The pre-40S ribosome is matured to the small ribosomal subunit in the cytoplasm by cleavage.

Genes:
- 103328862: casein kinase II subunit beta-like isoform X1 [K03115]
- 103331488: putative casein kinase II subunit beta-4 [K03115]
- 103331489: casein kinase II subunit beta [K03115]
- 103333158: putative casein kinase II subunit beta-4 [K03115]
- 103320407: casein kinase II subunit alpha-like [K03097; EC 2.7.11.1]
- 103336777: casein kinase II subunit alpha [K03097; EC 2.7.11.1]
- 103336954: casein kinase II subunit alpha [K03097; EC 2.7.11.1]
- 103340092: nucleolar protein 6 [K14544]
- 103329634: uncharacterized protein LOC103329634 [K14545]
- 103323078: uncharacterized protein LOC103323078 [K14546]
- 103326850: WD repeat-containing protein 43 [K14546]
- 103320479: U3 small nucleolar RNA-associated protein 4 [K14548]
- SWA1 (103322321): protein SLOW WALKER 1 [K14549]
- 103333388: uncharacterized protein At3g06530 [K14550]
- LOC103323546 (103323546): WD repeat-containing protein 75 [K14552]
- LOC103334163 (103334163): LOW QUALITY PROTEIN: U3 small nucleolar RNA-associated protein 18 homolog [K14553]
- 103342614: U3 small nucleolar RNA-associated protein 18 homolog [K14553]
- LOC103323711 (103323711): U3 small nucleolar RNA-associated protein 21 homolog [K14554]
- TOZ (103333495): transducin beta-like protein 3 [K14555]
- 103339799: WD repeat-containing protein 3 [K14556]
- 103326557: U3 small nucleolar RNA-associated protein 6 homolog [K14557]
- PWP2 (103328037): periodic tryptophan protein 2 homolog [K14558]
- 103336061: U3 small nucleolar ribonucleoprotein protein MPP10-like [K14559]
- 103338378: U3 small nucleolar ribonucleoprotein protein MPP10-like [K14559]
- 103343119: U3 small nucleolar ribonucleoprotein protein MPP10-like [K14559]
- 103329588: U3 small nucleolar ribonucleoprotein protein IMP3 [K14560]
- 103330609: U3 small nucleolar ribonucleoprotein protein IMP4-like [K14561]
- 103335601: U3 small nucleolar ribonucleoprotein protein IMP4-like [K14561]
- 103335603: U3 small nucleolar ribonucleoprotein protein IMP4-like [K14561]
- 103335417: probable mediator of RNA polymerase II transcription subunit 36b [K14563; EC 2.1.1.-]
- 103336123: mediator of RNA polymerase II transcription subunit 36a-like [K14563; EC 2.1.1.-]
- LOC103338040 (103338040): nucleolar protein 56-like [K14564]
- 103318546: probable nucleolar protein 5-2 [K14565]
- 103336611: NHP2-like protein 1 [K12845]
- 103341057: NHP2-like protein 1 [K12845]
- 103319058: LOW QUALITY PROTEIN: H/ACA ribonucleoprotein complex subunit 4-like [K11131; EC 5.4.99.-]
- 103328878: H/ACA ribonucleoprotein complex subunit 4-like [K11131; EC 5.4.99.-]
- 103338608: H/ACA ribonucleoprotein complex subunit 2-like protein [K11129]
- 103336027: putative H/ACA ribonucleoprotein complex subunit 1-like protein 1 [K11128]
- NOP10 (103334460): H/ACA ribonucleoprotein complex subunit 3-like protein [K11130]
- 103332035: rRNA-processing protein FCF1 homolog [K14566]
- 103332108: rRNA-processing protein FCF1 homolog [K14566]
- 103333974: uncharacterized protein C57A7.06 [K14567]
- 103319212: ribosomal RNA small subunit methyltransferase nep-1-like [K14568; EC 2.1.1.260]
- 103319213: ribosomal RNA small subunit methyltransferase NEP1-like [K14568; EC 2.1.1.260]
- 103342954: ribosomal RNA small subunit methyltransferase nep-1 [K14568; EC 2.1.1.260]
- 103319324: ribosome biogenesis protein BMS1 homolog [K14569]
- 103335886: ribosome biogenesis protein BMS1 homolog [K14569]
- 103331549: RNA cytidine acetyltransferase 1 [K14521; EC 2.3.1.-]
- 103325423: probable RNA 3'-terminal phosphate cyclase-like protein [K11108]
- POP1 (103327348): uncharacterized protein C05D11.9 [K01164; EC 3.1.26.5]
- POP4 (103326604): ribonuclease P protein subunit p29 [K03538; EC 3.1.26.5]
- EMB1687 (103333540): probable ribonuclease P/MRP protein subunit POP5 [K03537; EC 3.1.26.5]
- GAF1 (103322506): uncharacterized protein LOC103322506 isoform X1 [K03539; EC 3.1.26.5]
- 103336445: small RNA degrading nuclease 5 isoform X1 [K14570; EC 3.1.-.-]
- SDN3 (103337481): small RNA degrading nuclease 3 [K14570; EC 3.1.-.-]
- 103330900: oligoribonuclease [K13288; EC 3.1.-.-]
- XRN3 (103321269): 5'-3' exoribonuclease 3 isoform X1 [K12619; EC 3.1.13.-]
- 103326677: nucleolar GTP-binding protein 1-like [K06943]
- 103328908: nucleolar GTP-binding protein 1-like [K06943]
- PDE318 (103331450): nucleolar GTP-binding protein 1 [K06943]
- ATNUG2 (103326225): nuclear/nucleolar GTPase 2 [K14537]
- NSN1 (103334328): guanine nucleotide-binding protein-like NSN1 [K14538]
- 103327051: cell division control protein 48 homolog C-like [K14571]
- 103328320: cell division control protein 48 homolog C-like [K14571]
- 103343965: cell division control protein 48 homolog C-like [K14571]
- 103327789: midasin [K14572]
- 103335704: LOW QUALITY PROTEIN: RNA-binding protein 28 [K14573]
- 103337478: uncharacterized protein LOC103337478 [K11883]
- 103320061: GTP-binding nuclear protein Ran-3 [K07936]
- 103320077: GTP-binding nuclear protein Ran1B-like [K07936]
- 103320078: GTP-binding nuclear protein Ran-3-like [K07936]
- 103341016: GTP-binding nuclear protein Ran-3-like [K07936]
- 103333512: protein EXPORTIN 1A [K14290]
- 103326421: 60S ribosomal export protein NMD3-like [K07562]
- 103326934: 60S ribosomal export protein NMD3-like [K07562]
- EIF6A (103336381): eukaryotic translation initiation factor 6-2 [K03264]
- 103336444: ribosome maturation protein SBDS [K14574]
- 103325652: elongation factor-like GTPase 1 [K14536; EC 3.6.5.-]
- 103319464: GTPase LSG1-2-like [K14539; EC 3.6.1.-]
- 103322382: adenylate kinase isoenzyme 6 homolog [K18532; EC 2.7.4.3]
- 103322385: adenylate kinase isoenzyme 6 homolog [K18532; EC 2.7.4.3]
- 103335628: adenylate kinase isoenzyme 6 homolog [K18532; EC 2.7.4.3]
- 103342730: adenylate kinase isoenzyme 6 homolog [K18532; EC 2.7.4.3]
- 103338066: serine/threonine-protein kinase RIO1-like [K07178; EC 2.7.11.1]
- LOC103337301 (103337301): LOW QUALITY PROTEIN: serine/threonine-protein kinase rio2 [K07179; EC 2.7.11.1]
- CP95_r001 (18681169): 16S ribosomal RNA [K01979]
- CP95_r002 (18681173): 23S ribosomal RNA [K01982]
- CP95_r004 (18681168): 5S ribosomal RNA [K01981]
- CP95_r005 (18681171): 5S ribosomal RNA [K01981]
